Organism: Zea mays CML228
Source: MaizeGDB_E2P2_CML228 E2P2 pathway table (computationally predicted pathway/genome database)

Steps:
1. UDP-α-D-glucose + a 1,4-β-D-glucan => a 1,4-β-D-glucan + UDP (EC 2.4.1.168)
   no enzyme is linked to this step in the database
2. a 1,4-β-D-glucan + UDP-α-D-xylose => a GXGG xylogulcan + UDP (EC 2.4.2.39)
   enzyme: xyloglucan 6-xylosyltransferase, encoded by Zm00022ab014030, Zm00022ab014440, Zm00022ab059330, Zm00022ab095830, Zm00022ab124960, Zm00022ab134900, Zm00022ab146760, Zm00022ab150840, Zm00022ab153510, Zm00022ab172620, Zm00022ab188030, Zm00022ab191540, Zm00022ab200290, Zm00022ab200310, Zm00022ab200320, Zm00022ab216360, Zm00022ab219340, Zm00022ab246190, Zm00022ab272840, Zm00022ab272850, Zm00022ab272860, Zm00022ab283580, Zm00022ab297600, Zm00022ab319270, Zm00022ab322240, Zm00022ab353130, Zm00022ab353140, Zm00022ab375900, Zm00022ab395070, Zm00022ab395080, Zm00022ab401250, Zm00022ab401260, Zm00022ab401290, Zm00022ab401680, Zm00022ab412410, Zm00022ab412420, Zm00022ab412460, Zm00022ab412470, Zm00022ab412480, Zm00022ab412570, Zm00022ab412580, Zm00022ab412680, Zm00022ab412690, Zm00022ab412800, Zm00022ab412810, Zm00022ab418920, Zm00022ab434510, Zm00022ab463330, Zm00022ab463340
3. a GXGG xylogulcan + 2 UDP-α-D-xylose => an XXXG xylogulcan + 2 UDP + 2 H+ (EC 2.4.2.39)
   no enzyme is linked to this step in the database
4. UDP-α-D-galactose + an XXXG xylogulcan => an XXLG xylogulcan + UDP
   no enzyme is linked to this step in the database
5. UDP-α-D-galactose + an XXLG xylogulcan => an XLLG xylogulcan + UDP
   no enzyme is linked to this step in the database
6. GDP-β-L-fucose + an XLLG xylogulcan => an XLFG xylogulcan + GDP + H+ (EC 2.4.1)
   no enzyme is linked to this step in the database

Genes (49): Zm00022ab014030, Zm00022ab014440, Zm00022ab059330, Zm00022ab095830, Zm00022ab124960, Zm00022ab134900, Zm00022ab146760, Zm00022ab150840, Zm00022ab153510, Zm00022ab172620, Zm00022ab188030, Zm00022ab191540, Zm00022ab200290, Zm00022ab200310, Zm00022ab200320, Zm00022ab216360, Zm00022ab219340, Zm00022ab246190, Zm00022ab272840, Zm00022ab272850, Zm00022ab272860, Zm00022ab283580, Zm00022ab297600, Zm00022ab319270, Zm00022ab322240, Zm00022ab353130, Zm00022ab353140, Zm00022ab375900, Zm00022ab395070, Zm00022ab395080, Zm00022ab401250, Zm00022ab401260, Zm00022ab401290, Zm00022ab401680, Zm00022ab412410, Zm00022ab412420, Zm00022ab412460, Zm00022ab412470, Zm00022ab412480, Zm00022ab412570, Zm00022ab412580, Zm00022ab412680, Zm00022ab412690, Zm00022ab412800, Zm00022ab412810, Zm00022ab418920, Zm00022ab434510, Zm00022ab463330, Zm00022ab463340

The pathway described above is: xyloglucan biosynthesis

Identifier: PWY-5936
Pathway class: Polysaccharide Biosynthesis
Evidence in the reference record: experimental
References: PMID 17011813, 12837954, 12032363

Summary (from the reference record of this pathway):
General Background Xyloglucan is the major component of the hemicellulose in cell walls of dicotyledon type I and non-graminaceous monocotyledons plants. It also exists in some seeds of trees growing in the tropical zone. Xyloglucan interacts with cellulose microfibrils via hydrogen bonds to form a structural network that is assumed to play a key role in cell wall integrity. Cross-linking between the xyloglucan chains is a major factor in the stability of the resulting three-dimensional matrix. Xyloglucan has a backbone of β-1,4-linked glucose residues, most of which are substituted in C-6 by α-D-xylosyl residues [PMID 8252539]. Some of the xylosyl residues are further substituted by (1,2)-β-D-galactosyl residues, and some of the galactosyl residues are capped by (1,2)-α-L-fucose [PMID 12837954, 17011813]. A common terminology uses G for basic non-substituted glucosyl units within a xylosylglycan, X for glucose residues substituted by α-D-xylose, L for glucose residues substituted by α-D-xylose and β-D-galactose, and F for glucose residues substituted by α-D-xylose, β-D-galactose and α-L-fucose. Fucosyl residues are typically absent from seed xyloglucans but present on the xyloglucans in the vegatative portions of the same plant. Most xylosylglucans consist of repeating heptasaccharide XXXG units. The average molecular weight of xyloglucan is more than 50 000. About This Pathway The biosynthesis of xyloglucan is still not well understood. It is well established that xyloglucan is assembled within Golgi stacks and transported in Golgi-derived vesicles to the cell wall. The glucan synthase that is involved in xyloglucan synthesis is likely encoded by AT3G28180 gene, characterized from Nasturtium and Arabidopsis [PMID 17488821]. Three xyloglucan 6-xylosyltransferase enzymes that catalyze the transfer of xylose from UDP-α-D-xylose onto β(1,4)-linked glucan chains have been reported from Arabidopsis thaliana [PMID 12032363, 16982611, 18557833]. Two of the enzymes (AT3G62720 and AT4G02500) were shown to preferentially add one xylose to unsubstituted glucans at the second position from the non-reducing end. When using cellohexaose (GGGGGG), the preferred substrate, the enzymes produced mostly GGXGGG, with GGXXGG also formed after long incubations with a high substrate ratio [PMID 16982611]. While the activity of the third enzyme, AT1G74380, has not been well characterized, it has been shown that a mutant lacking it shows a reduced xyloglucan content [PMID 18557833]. A xyloglucan galactosyltransferase (AT2G20370) that attaches an α-L-D-galactose residue specifically to the third xylose residue within the XXXG core structure has been reported from Arabidopsis [PMID 12837954]. Other galactosyltransferases may be necessary for galactosylation of other opsitions [PMID 15020758]. Finally, the Arabidopsis xyloglucan α-1,2-fucosyltransferase (AT2G03220) that attaches an α-L-fucose residue to the third xylose residue within the XXXG core structure has been identified and characterized [PMID 11854459].
